Vesicle trafficking > Golgi-ER retrograde trafficking > Coat protein I (COPI) coatomer machinery > coat protein complex > cargo adaptor F-subcomplex
Zoysia japonica ssp. nagirizaki, MapMan bin assignment (PLAZA 5.0)

Identifier: 22.2.1.1.4
Parent bin: Vesicle trafficking > Golgi-ER retrograde trafficking > Coat protein I (COPI) coatomer machinery > coat protein complex
Child terms with annotated genes: Vesicle trafficking > Golgi-ER retrograde trafficking > Coat protein I (COPI) coatomer machinery > coat protein complex > cargo adaptor F-subcomplex > subunit beta (2); Vesicle trafficking > Golgi-ER retrograde trafficking > Coat protein I (COPI) coatomer machinery > coat protein complex > cargo adaptor F-subcomplex > subunit gamma (3); Vesicle trafficking > Golgi-ER retrograde trafficking > Coat protein I (COPI) coatomer machinery > coat protein complex > cargo adaptor F-subcomplex > subunit delta (1); Vesicle trafficking > Golgi-ER retrograde trafficking > Coat protein I (COPI) coatomer machinery > coat protein complex > cargo adaptor F-subcomplex > subunit zeta (4)

Vesicle trafficking > Golgi-ER retrograde trafficking > Coat protein I (COPI) coatomer machinery > coat protein complex > cargo adaptor F-subcomplex > subunit beta (2):
- Zjn_sc00031.1.g02180.1.sm.mkhc
- Zjn_sc00144.1.g00520.1.sm.mkhc

Vesicle trafficking > Golgi-ER retrograde trafficking > Coat protein I (COPI) coatomer machinery > coat protein complex > cargo adaptor F-subcomplex > subunit gamma (3):
Zjn_sc00051.1.g00150.1.am.mkhc Zjn_sc00030.1.g01490.1.sm.mkhc Zjn_sc00002.1.g09190.1.sm.mkhc

Vesicle trafficking > Golgi-ER retrograde trafficking > Coat protein I (COPI) coatomer machinery > coat protein complex > cargo adaptor F-subcomplex > subunit delta (1):
Zjn_sc00001.1.g10550.1.am.mkhc

Vesicle trafficking > Golgi-ER retrograde trafficking > Coat protein I (COPI) coatomer machinery > coat protein complex > cargo adaptor F-subcomplex > subunit zeta (4):
Zjn_sc00012.1.g06370.1.sm.mkhc, Zjn_sc00025.1.g04290.1.sm.mkhc, Zjn_sc00190.1.g00100.1.sm.mkhc, Zjn_sc00330.1.g00020.1.am.mkhc
